Organism: Solanum tuberosum
Source: MapMan bin assignment (Mercator4 v7, UniTato)

Genes assigned to this bin (1):
- Soltu.DM.07G012980

MapMan bin: 21 > 3 > 2 > 2 > 7 > 4
Identifier: 21.3.2.2.7.4
Parent bin: 21 > 3 > 2 > 2 > 7
